Valine, leucine and isoleucine degradation in unclassified Prevotella (metagenomic species pangenome msp_0251)
Subsystem of Gut microbiome atlas model msp_0251, a genome-scale metabolic model of unclassified Prevotella (metagenomic species pangenome msp_0251). It holds 4 reactions.
The model file names no subsystems; reactions are grouped by the subsystem or pathway that their identifiers have in BiGG, VMH, KEGG or MetaCyc, so a group may be only a fragment of its pathway.

1. (R)-2-Methyl-3-oxopropanoyl-CoA CoA-carbonylmutase, EC 5.4.99.2
   L-methylmalonyl-CoA ⇌ Succinyl-CoA  (cytosol)

2. L-Leucine:2-oxoglutarate aminotransferase, EC 2.6.1.42, 2.6.1.6, 2.6.1.67
   2-Oxoglutarate + L-Leucine ⇌ L-Glutamate + 4MOP  (cytosol)

3. L-Valine:2-oxoglutarate aminotransferase, EC 2.6.1.42, 2.6.1.6
   2-Oxoglutarate + L-Valine ⇌ L-Glutamate + 3-Methyl-2-oxobutanoate  (cytosol)

4. L-Isoleucine:2-oxoglutarate aminotransferase, EC 2.6.1.42
   2-Oxoglutarate + L-Isoleucine ⇌ L-Glutamate + 3MOP  (cytosol)